Organism: Dioscorea dumetorum
Source: MapMan bin assignment (PLAZA 5.0)

Genes assigned to this bin (14):
DDU653G0019 DDU739G0039 DDU428G0008 DDU556G1137 DDU524G0145 DDU049G0244 DDU469G0163 DDU205G0011 DDU479G0178 DDU613G0362 DDU524G0208 DDU165G0016 DDU407G0354 DDU374G0016

MapMan bin: Multi-process regulation > Rop-GTPase regulatory system > ROP-activating protein (RopGAP)
Identifier: 27.4.2
Parent bin: Multi-process regulation > Rop-GTPase regulatory system
